Coenzyme A biosynthesis in Chryseobacterium soli

Class: Cofactor biosynthesis. Proteins placed by automatic annotation (unreviewed entries).

Sub-pathway: CoA from (R)-pantothenate
Step 1 of 5: pantothenate kinase (EC 2.7.1.33). Genes: coaX (IW15_01415, A0A086ABR7)
  (R)-pantothenate + ATP = (R)-4'-phosphopantothenate + ADP + H(+) [RHEA:16373]
Step 3 of 5: phosphopantothenoylcysteine decarboxylase (EC 4.1.1.36); phosphopantothenate--cysteine ligase (CTP) (EC 6.3.2.5). Genes: coaBC (IW15_03320, A0A086ACR1)
  N-[(R)-4-phosphopantothenoyl]-L-cysteine + H(+) = (R)-4'-phosphopantetheine + CO2 [RHEA:16793]
  (R)-4'-phosphopantothenate + L-cysteine + CTP = N-[(R)-4-phosphopantothenoyl]-L-cysteine + CMP + diphosphate + H(+) [RHEA:19397]
Step 4 of 5: pantetheine-phosphate adenylyltransferase (EC 2.7.7.3). Genes: coaD (IW15_14660, A0A086A5F7)
  (R)-4'-phosphopantetheine + ATP + H(+) = 3'-dephospho-CoA + diphosphate [RHEA:19801]
Step 5 of 5: dephospho-CoA kinase (EC 2.7.1.24). Genes: coaE (IW15_19075, A0A086A284)
  3'-dephospho-CoA + ATP = ADP + CoA + H(+) [RHEA:18245]
